Pathway: O-Antigen nucleotide sugar biosynthesis - Aliiroseovarius crassostreae
KEGG pathway acro00541
Organism: Aliiroseovarius crassostreae (Prokaryotes > Bacteria > Alphaproteobacteria > Aliiroseovarius)
Genes are placed on KEGG's reference pathway by orthology. The organism may not use every step.
Class: Metabolism > Glycan biosynthesis and metabolism

dTDP-L-Rha biosynthesis, Glc-1P => dTDP-L-Rha (module M00793, complete in this genome):
1) D-Glucose 1-phosphate => dTDP-glucose. dTTP + D-Glucose 1-phosphate <=> Diphosphate + dTDP-glucose (R02328, EC 2.7.7.24). Catalysed by glucose-1-phosphate thymidylyltransferase: rfbA (K3J57_15545).
2) dTDP-glucose => dTDP-4-oxo-6-deoxy-D-glucose. dTDP-glucose <=> dTDP-4-oxo-6-deoxy-D-glucose + H2O (R06513, EC 4.2.1.46). Catalysed by dTDP-glucose 4,6-dehydratase: rfbB (K3J57_15535).
3) dTDP-4-oxo-6-deoxy-D-glucose <=> dTDP-4-dehydro-beta-L-rhamnose (R06514, EC 5.1.3.13). Catalysed by dTDP-4-dehydrorhamnose 3,5-epimerase: rfbC (K3J57_15530).
4) dTDP-4-dehydro-beta-L-rhamnose => dTDP-L-rhamnose. dTDP-L-rhamnose + NADP+ <=> dTDP-4-dehydro-beta-L-rhamnose + NADPH + H+ (R02777, EC 1.1.1.133). Catalysed by dTDP-4-dehydrorhamnose reductase: rfbD (K3J57_15540).

GDP-L-Fuc biosynthesis, GDP-Man => GDP-L-Fuc (module M01016, complete in this genome):
1) GDP-mannose => GDP-4-dehydro-6-deoxy-D-mannose. GDP-mannose <=> GDP-4-dehydro-6-deoxy-D-mannose + H2O (R00888, EC 4.2.1.47). Catalysed by GDPmannose 4,6-dehydratase: gmd (K3J57_13535).
2) GDP-4-dehydro-6-deoxy-D-mannose => GDP-L-fucose. GDP-L-fucose + NADP+ <=> GDP-4-dehydro-6-deoxy-D-mannose + NADPH + H+ (R05692, EC 1.1.1.271). Catalysed by GDP-L-fucose synthase: K3J57_13525.

CMP-KDO biosynthesis, ribulose-5P => CMP-KDO (module M00063, partly present):
1) D-Ribulose 5-phosphate <=> D-Arabinose 5-phosphate. Reaction R01530. No gene is listed for this step.
2) D-Arabinose 5-phosphate => 3-Deoxy-D-manno-octulosonate 8-phosphate. 3-Deoxy-D-manno-octulosonate 8-phosphate + Orthophosphate <=> Phosphoenolpyruvate + D-Arabinose 5-phosphate + H2O (R03254, EC 2.5.1.55). Catalysed by 2-dehydro-3-deoxyphosphooctonate aldolase (KDO 8-P synthase): kdsA (K3J57_03490).
3) 3-Deoxy-D-manno-octulosonate 8-phosphate => 3-Deoxy-D-manno-octulosonate. Reaction R03350. No gene is listed for this step.
4) 3-Deoxy-D-manno-octulosonate => CMP-3-deoxy-D-manno-octulosonate. CTP + 3-Deoxy-D-manno-octulosonate <=> Diphosphate + CMP-3-deoxy-D-manno-octulosonate (R03351, EC 2.7.7.38). Catalysed by 3-deoxy-manno-octulosonate cytidylyltransferase (CMP-KDO synthetase): K3J57_14045.

Further reactions:
  UDP-glucose => UDP-glucuronate. UDP-glucose + H2O + 2 NAD+ <=> UDP-glucuronate + 2 NADH + 2 H+ (R00286, EC 1.1.1.22). Catalysed by UDPglucose 6-dehydrogenase: K3J57_13605.
  D-Mannose 1-phosphate <=> GDP-mannose. GTP + D-Mannose 1-phosphate <=> Diphosphate + GDP-mannose (R00885, EC 2.7.7.13). Catalysed by mannose-1-phosphate guanylyltransferase / mannose-6-phosphate isomerase: K3J57_13615.
  D-Glucose 1-phosphate <=> UDP-glucose. UTP + D-Glucose 1-phosphate <=> Diphosphate + UDP-glucose (R00289, EC 2.7.7.9). Catalysed by UTP--glucose-1-phosphate uridylyltransferase: galU (K3J57_14050).
  N-Acetyl-alpha-D-glucosamine 1-phosphate => UDP-N-acetyl-alpha-D-glucosamine. UTP + N-Acetyl-alpha-D-glucosamine 1-phosphate <=> Diphosphate + UDP-N-acetyl-alpha-D-glucosamine (R00416, EC 2.7.7.23). Catalysed by bifunctional UDP-N-acetylglucosamine pyrophosphorylase / glucosamine-1-phosphate N-acetyltransferase: glmU (K3J57_08495).

Modules complete in this genome:
  dTDP-L-Rha biosynthesis, Glc-1P => dTDP-L-Rha (M00793)
  GDP-L-Fuc biosynthesis, GDP-Man => GDP-L-Fuc (M01016)
